One subsystem of SRR22360832_bin.23 (ParkinsonLab/Chicken_microbiome), a genome-scale metabolic model of Candidatus Scatosoma pullistercoris: 9 reactions and 2 genes.

1. alpha-D-Glucose 1-phosphate 1,6-phosphomutase, EC 5.4.2.2, 2.7.5.1
   Glucose-1-phosphate <-> D-glucose-6-phosphate  (cytosol)
   KEGG R08639; MetaNetX MNXR102548

2. D-glucose-6-phosphate aldose-ketose-isomerase, EC 5.3.1.9
   D-glucose-6-phosphate <-> D-fructose-6-phosphate  (cytosol)
   Genes: k141_138157_22_1155
   KEGG R00771; MetaNetX MNXR106678

3. beta-D-Glucose 6-phosphate ketol-isomerase, EC 5.3.1.9
   beta-D-Glucose 6-phosphate <-> D-fructose-6-phosphate  (cytosol)
   Genes: k141_138157_22_1155

4. alpha-D-Glucose 6-phosphate ketol-isomerase, EC 5.3.1.9
   D-glucose-6-phosphate <-> beta-D-Glucose 6-phosphate  (cytosol)
   Genes: k141_138157_22_1155

5. alpha-D-glucose 1,6-phosphomutase, EC 5.4.2.2, 2.7.5.1
   Glucose-1-phosphate <-> beta-D-Glucose 6-phosphate  (cytosol)

6. D-Ribose 1,5-phosphomutase, EC 5.4.2.7, 2.7.5.6
   Ribose 1-phosphate <-> ribose-5-phosphate  (cytosol)
   Genes: k141_249701_3089_4231
   MetaNetX MNXR106810

7. alpha-D-Hexose 1-phosphate 1,6-phosphomutase, EC 5.4.2.2, 2.7.5.1
   alpha-D-Hexose 1-phosphate <-> alpha-D-Hexose 6-phosphate  (cytosol)
   KEGG R03319; MetaNetX MNXR108091

8. D-Ribose 1,5-phosphomutase, EC 5.4.2.7, 2.7.5.6
   Ribose 1-phosphate <-> alpha-D-Ribose 5-phosphate  (cytosol)
   Genes: k141_249701_3089_4231

9. alpha-D-Glucose 6-phosphate ketol-isomerase, EC 5.3.1.9
   6-O-phosphonato-alpha-D-glucopyranose <-> 6-O-phosphonato-beta-D-fructofuranose  (cytosol)
   Genes: k141_138157_22_1155

Subsystem: starch biosynthesis